Organism: Pseudodesulfovibrio senegalensis. Proteins placed by automatic annotation (unreviewed entries).

Sub-pathway: L-leucine from 3-methyl-2-oxobutanoate
Step 1 of 4: 2-isopropylmalate synthase (EC 2.3.3.13). Genes: leuA (F8A88_05020, A0A6N6N6A4)
  3-methyl-2-oxobutanoate + acetyl-CoA + H2O = (2S)-2-isopropylmalate + CoA + H(+) [RHEA:21524]
Step 2 of 4: 3-isopropylmalate dehydratase (EC 4.2.1.33). Genes: leuD (F8A88_05030, A0A6N6N6F2), leuC (F8A88_05025, A0A6N6N8F4)
  (2R,3S)-3-isopropylmalate = (2S)-2-isopropylmalate [RHEA:32287]
Step 3 of 4: 3-isopropylmalate dehydrogenase (EC 1.1.1.85). Genes: leuB (F8A88_05035, A0A6N6NA15)
  (2R,3S)-3-isopropylmalate + NAD(+) = 4-methyl-2-oxopentanoate + CO2 + NADH [RHEA:32271]
Step 4 of 4: branched-chain-amino-acid transaminase (EC 2.6.1.42). Genes: ilvE (F8A88_05665, A0A6N6N763)
  L-leucine + 2-oxoglutarate = 4-methyl-2-oxopentanoate + L-glutamate [RHEA:18321]
  L-isoleucine + 2-oxoglutarate = (S)-3-methyl-2-oxopentanoate + L-glutamate [RHEA:24801]
  L-valine + 2-oxoglutarate = 3-methyl-2-oxobutanoate + L-glutamate [RHEA:24813]

Pathway: L-leucine biosynthesis (amino-acid biosynthesis) in Pseudodesulfovibrio senegalensis.
